Isopentenyl diphosphate biosynthesis via mevalonate pathway in Ligilactobacillus aviarius

Class: Isoprenoid biosynthesis. Proteins placed by automatic annotation (unreviewed entries).

Other members. Genes: LAV01_13260 (A0A510WTD2), eRG (LAV01_13280, A0A510WTH8)
